RNA processing > pre-mRNA splicing > spliceosome-associated non-snRNP factor activities
Citrus clementina, MapMan bin assignment (PLAZA 5.0)

Identifier: 16.2.6
Parent bin: RNA processing > pre-mRNA splicing
Child terms with annotated genes: RNA processing > pre-mRNA splicing > spliceosome-associated non-snRNP factor activities > splicing factor (SR30/34) (3); RNA processing > pre-mRNA splicing > spliceosome-associated non-snRNP factor activities > SMU splicing factor complex (2); RNA processing > pre-mRNA splicing > spliceosome-associated non-snRNP factor activities > splicing factor (SCL28/30/33) (4); RNA processing > pre-mRNA splicing > spliceosome-associated non-snRNP factor activities > splicing factor (RS31/40/41) (2); RNA processing > pre-mRNA splicing > spliceosome-associated non-snRNP factor activities > splicing factor (RSZ21/22) (2); RNA processing > pre-mRNA splicing > spliceosome-associated non-snRNP factor activities > splicing factor (RSZ32/33) (1); RNA processing > pre-mRNA splicing > spliceosome-associated non-snRNP factor activities > splicing factor (NSR) (3); RNA processing > pre-mRNA splicing > spliceosome-associated non-snRNP factor activities > splicing factor (PTB) (2); RNA processing > pre-mRNA splicing > spliceosome-associated non-snRNP factor activities > splicing regulatory kinase (PRP4K) (1); RNA processing > pre-mRNA splicing > spliceosome-associated non-snRNP factor activities > splicing factor (SLU7) (3)

RNA processing > pre-mRNA splicing > spliceosome-associated non-snRNP factor activities > splicing factor (SR30/34) (3):
LOC18041973, LOC18048081, LOC18050225

RNA processing > pre-mRNA splicing > spliceosome-associated non-snRNP factor activities > SMU splicing factor complex (2):
LOC18054729 LOC18055751

RNA processing > pre-mRNA splicing > spliceosome-associated non-snRNP factor activities > splicing factor (SCL28/30/33) (4):
- LOC18043325 (serine/arginine-rich SC35-like splicing factor SCL30)
- LOC18032350 (serine/arginine-rich SC35-like splicing factor SCL28)
- LOC18051454 (serine/arginine-rich SC35-like splicing factor SCL33)
- LOC18038279 (serine/arginine-rich SC35-like splicing factor SCL33)

RNA processing > pre-mRNA splicing > spliceosome-associated non-snRNP factor activities > splicing factor (RS31/40/41) (2):
LOC18049308, LOC18031836

RNA processing > pre-mRNA splicing > spliceosome-associated non-snRNP factor activities > splicing factor (RSZ21/22) (2):
- LOC18044243 (serine/arginine-rich splicing factor RSZ21)
- LOC18053946 (serine/arginine-rich splicing factor RSZ22)

RNA processing > pre-mRNA splicing > spliceosome-associated non-snRNP factor activities > splicing factor (RSZ32/33) (1):
LOC18044169

RNA processing > pre-mRNA splicing > spliceosome-associated non-snRNP factor activities > splicing factor (NSR) (3):
LOC18043184, LOC18048386, LOC18055757

RNA processing > pre-mRNA splicing > spliceosome-associated non-snRNP factor activities > splicing factor (PTB) (2):
- Ciclev10006435m.g
- LOC18039954 (polypyrimidine tract-binding protein homolog 1)

RNA processing > pre-mRNA splicing > spliceosome-associated non-snRNP factor activities > splicing regulatory kinase (PRP4K) (1):
LOC18043528

RNA processing > pre-mRNA splicing > spliceosome-associated non-snRNP factor activities > splicing factor (SLU7) (3):
Ciclev10004803m.g LOC18046773 Ciclev10009749m.g
